Glyma.13G294300 targets
Glycine max, PlantRegMap

Method: promoter scan with the factor's binding motif, no further support

Genes with the motif in their promoter (444):
Glyma.15G025000, Glyma.02G074100, Glyma.09G211300, Glyma.05G018600, Glyma.07G039600, Glyma.07G131800, Glyma.08G108400, Glyma.06G322900, Glyma.06G101500, Glyma.10G078700, Glyma.12G052000, Glyma.07G000900, Glyma.18G236400, Glyma.19G230700, Glyma.10G008700, Glyma.18G226200, Glyma.02G215900, Glyma.15G212300, Glyma.14G160800, Glyma.20G054600, Glyma.12G166800, Glyma.15G133100, Glyma.04G068600, Glyma.16G071700, Glyma.19G121500,
Glyma.02G069600, Glyma.01G239500, Glyma.14G072400, Glyma.15G178100, Glyma.14G187500, Glyma.01G043700, Glyma.15G252900, Glyma.10G160000, Glyma.20G067800, Glyma.20G086700, Glyma.11G186000, Glyma.14G068200, Glyma.05G204900, Glyma.07G154100, Glyma.11G044500, Glyma.16G217200, Glyma.07G093900, Glyma.07G069200, Glyma.07G247500, Glyma.08G290100, Glyma.05G065700, Glyma.11G018000, Glyma.04G087600, Glyma.09G095300, Glyma.09G173900,
Glyma.05G086900, Glyma.08G095700, Glyma.08G094500, Glyma.07G047600, Glyma.04G204600, Glyma.15G051200, Glyma.05G241700, Glyma.02G291200, Glyma.14G083900, Glyma.12G085700, Glyma.11G048200, Glyma.18G293900, Glyma.06G191000, Glyma.16G058200, Glyma.09G030200, Glyma.04G017800, Glyma.06G191800, Glyma.02G074900, Glyma.13G355200, Glyma.12G202600, Glyma.11G018200, Glyma.13G123500, Glyma.09G081500, Glyma.05G050900, Glyma.13G011000,
Glyma.12G051900, Glyma.15G040800, Glyma.U001400, Glyma.09G019400, Glyma.15G244000, Glyma.10G095400, Glyma.16G082800, Glyma.02G141100, Glyma.04G088900, Glyma.17G194600, Glyma.06G037900, Glyma.09G206300, Glyma.07G108200, Glyma.08G327100, Glyma.10G102800, Glyma.07G027800, Glyma.03G218600, Glyma.16G174000, Glyma.11G242900, Glyma.12G017100, Glyma.15G131000, Glyma.13G323400, Glyma.11G138200, Glyma.11G186100, Glyma.17G197800,
Glyma.14G012600, Glyma.18G254200, Glyma.05G156300, Glyma.20G042600, Glyma.20G189400, Glyma.18G200900, Glyma.10G011200, Glyma.12G216600, Glyma.06G030800, Glyma.06G195500, Glyma.12G184100, Glyma.06G018100, Glyma.18G103500, Glyma.02G026500, Glyma.01G182800, Glyma.19G108400, Glyma.05G175400, Glyma.07G011300, Glyma.07G158400, Glyma.14G119600, Glyma.14G075400, Glyma.06G252500, Glyma.16G181500, Glyma.01G071200, Glyma.09G280400,
Glyma.18G123000, Glyma.04G240400, Glyma.12G208500, Glyma.04G041200, Glyma.18G102900, Glyma.10G085200, Glyma.17G007700, Glyma.16G125400, Glyma.09G036000, Glyma.07G265100, Glyma.01G010500, Glyma.20G228500, Glyma.13G118100, Glyma.13G228400, Glyma.11G078500, Glyma.13G037000, Glyma.06G165100, Glyma.08G123500, Glyma.18G025300, Glyma.02G206300, Glyma.16G100300, Glyma.01G182000, Glyma.16G048400, Glyma.06G251700, Glyma.10G058800,
Glyma.04G032500, Glyma.18G208600, Glyma.09G126800, Glyma.20G238200, Glyma.08G102000, Glyma.18G071700, Glyma.04G240600, Glyma.07G112500, Glyma.04G228800, Glyma.04G253700, Glyma.03G090600, Glyma.07G131000, Glyma.18G188000, Glyma.17G250100, Glyma.01G108300, Glyma.10G121400, Glyma.17G259000, Glyma.01G076600, Glyma.07G246400, Glyma.16G097300, Glyma.15G232100, Glyma.15G242600, Glyma.05G008200, Glyma.15G269300, Glyma.12G185500,
Glyma.10G157200, Glyma.12G068800, Glyma.06G251800, Glyma.07G266300, Glyma.16G186200, Glyma.10G076800, Glyma.20G127600, Glyma.02G127400, Glyma.10G224100, Glyma.03G202100, Glyma.12G215400, Glyma.01G187800, Glyma.14G113400, Glyma.10G263800, Glyma.09G091400, Glyma.17G020700, Glyma.13G216100, Glyma.07G178700, Glyma.12G181300, Glyma.08G049800, Glyma.15G268000, Glyma.16G079600, Glyma.11G013200, Glyma.10G276400, Glyma.02G049400,
Glyma.06G253100, Glyma.08G060700, Glyma.13G352300, Glyma.08G129100, Glyma.17G082600, Glyma.U000100, Glyma.16G218700, Glyma.02G174800, Glyma.13G083600, Glyma.05G125100, Glyma.06G144100, Glyma.15G029400, Glyma.11G054300, Glyma.18G089700, Glyma.18G110900, Glyma.19G162200, Glyma.16G199400, Glyma.20G119200, Glyma.07G119400, Glyma.04G032100, Glyma.08G181100, Glyma.13G265300, Glyma.02G209400, Glyma.12G214700, Glyma.09G115000,
Glyma.17G127300, Glyma.12G158400, Glyma.08G123800, Glyma.19G007800, Glyma.20G193800, Glyma.13G122200, Glyma.03G242500, Glyma.04G209900, Glyma.18G166000, Glyma.17G262200, Glyma.10G001000, Glyma.12G091900, Glyma.13G207400, Glyma.18G025500, Glyma.17G109600, Glyma.08G363800, Glyma.05G154000, Glyma.08G363100, Glyma.11G227000, Glyma.20G005200, Glyma.15G054700, Glyma.19G215400, Glyma.11G106900, Glyma.03G010200, Glyma.12G170100,
Glyma.12G127900, Glyma.06G261900, Glyma.18G179300, Glyma.19G083900, Glyma.15G087400, Glyma.17G211600, Glyma.14G031800, Glyma.06G245900, Glyma.08G292800, Glyma.03G201100, Glyma.15G019000, Glyma.15G226400, Glyma.20G232400, Glyma.19G054200, Glyma.14G053500, Glyma.18G053000, Glyma.13G286100, Glyma.16G150200, Glyma.17G128600, Glyma.02G268000, Glyma.20G027200, Glyma.14G105600, Glyma.19G181200, Glyma.13G110500, Glyma.17G252100,
Glyma.16G188000, Glyma.04G227000, Glyma.06G259000, Glyma.05G026600, Glyma.05G151600, Glyma.09G223500, Glyma.14G203200, Glyma.09G029100, Glyma.09G130900, Glyma.10G231800, Glyma.06G172100, Glyma.08G296700, Glyma.09G208300, Glyma.08G134500, Glyma.13G344600, Glyma.10G145400, Glyma.03G153900, Glyma.09G132900, Glyma.10G157500, Glyma.09G101200, Glyma.07G225600, Glyma.16G076800, Glyma.14G105100, Glyma.08G213600, Glyma.01G042300,
Glyma.19G086500, Glyma.13G126800, Glyma.10G000900, Glyma.02G014300, Glyma.20G232600, Glyma.08G011900, Glyma.20G180600, Glyma.13G092400, Glyma.13G097800, Glyma.08G183500, Glyma.09G267200, Glyma.09G251700, Glyma.11G042200, Glyma.18G298000, Glyma.08G021000, Glyma.18G289100, Glyma.08G127500, Glyma.03G135900, Glyma.03G106100, Glyma.02G293800, Glyma.20G099600, Glyma.16G041900, Glyma.11G057900, Glyma.16G187400, Glyma.16G090500,
Glyma.08G009200, Glyma.15G108700, Glyma.16G047200, Glyma.19G070000, Glyma.02G126100, Glyma.06G219700, Glyma.10G037100, Glyma.20G052600, Glyma.04G222400, Glyma.03G053300, Glyma.15G181800, Glyma.08G105000, Glyma.13G133800, Glyma.12G185300, Glyma.13G055700, Glyma.17G006100, Glyma.17G070300, Glyma.17G116500, Glyma.08G123700, Glyma.19G046400, Glyma.14G170200, Glyma.10G186100, Glyma.04G090300, Glyma.06G296100, Glyma.19G109700,
Glyma.17G256700, Glyma.06G266600, Glyma.20G113400, Glyma.02G062800, Glyma.18G116400, Glyma.19G201000, Glyma.09G268600, Glyma.20G077500, Glyma.05G050300, Glyma.08G267800, Glyma.09G010000, Glyma.01G128600, Glyma.18G238100, Glyma.05G136500, Glyma.11G126000, Glyma.14G097000, Glyma.06G123000, Glyma.07G211600, Glyma.03G094300, Glyma.01G230200, Glyma.11G044600, Glyma.20G072700, Glyma.09G262300, Glyma.12G086400, Glyma.18G037000,
Glyma.01G013700, Glyma.20G134500, Glyma.10G274700, Glyma.08G253600, Glyma.03G035600, Glyma.18G297800, Glyma.03G024400, Glyma.16G151000, Glyma.17G247800, Glyma.06G148100, Glyma.06G070200, Glyma.08G108300, Glyma.03G230700, Glyma.02G272800, Glyma.20G218100, Glyma.04G222700, Glyma.05G233600, Glyma.14G123800, Glyma.02G260300, Glyma.18G176700, Glyma.07G041000, Glyma.08G010900, Glyma.02G270700, Glyma.02G259200, Glyma.02G080400,
Glyma.16G168000, Glyma.13G056200, Glyma.19G145500, Glyma.08G178100, Glyma.06G032300, Glyma.07G224300, Glyma.06G142600, Glyma.11G209600, Glyma.03G222400, Glyma.10G258500, Glyma.08G240600, Glyma.10G226200, Glyma.13G122700, Glyma.05G077500, Glyma.19G018500, Glyma.17G176100, Glyma.09G091900, Glyma.15G053800, Glyma.07G020000, Glyma.13G180300, Glyma.06G301600, Glyma.08G024100, Glyma.18G012300, Glyma.19G063600, Glyma.13G229700,
Glyma.13G153900, Glyma.07G137300, Glyma.19G041600, Glyma.14G141100, Glyma.10G029800, Glyma.15G140900, Glyma.12G083500, Glyma.06G061500, Glyma.08G364100, Glyma.03G090300, Glyma.08G253500, Glyma.U005900, Glyma.05G238400, Glyma.18G053300, Glyma.02G177000, Glyma.02G264400, Glyma.08G181900, Glyma.14G130300, Glyma.09G010600
